Organism: Lolium perenne
Source: MapMan bin assignment (PLAZA 5.0)

Genes assigned to this bin (1):
- V3.Lp_chr6_0G20722

MapMan bin: Carbohydrate metabolism > sucrose metabolism > translocation > sucrose transporter
Identifier: 3.1.3.1
Parent bin: Carbohydrate metabolism > sucrose metabolism > translocation
